LPS core biosynthesis in Sphingobacterium corticibacterium

Class: Bacterial outer membrane biogenesis. Proteins placed by automatic annotation (unreviewed entries).

Member: lipid IVA 3-deoxy-D-manno-octulosonic acid transferase (EC 2.4.99.12). Genes: EWE74_12720 (A0A4Q6XJK8)
  lipid IVA (E. coli) + CMP-3-deoxy-beta-D-manno-octulosonate = alpha-Kdo-(2->6)-lipid IVA (E. coli) + CMP + H(+) [RHEA:28066]
